One subsystem of AGORA2 Streptococcus intermedius ATCC 27335, a genome-scale metabolic model of Streptococcus intermedius ATCC 27335, version 2.01: 8 reactions and 9 genes.

reaction | equation | compartment | EC | gene rule | PMID
Alanyl Aminopeptidase (Cys-Gly) | L-cysteinylglycine + H2O → L-cysteine + Glycine | cytosol | 3.4.11.1, 3.4.11.2, 3.4.11.23, 3.4.13.-, 3.4.13.18 | (DQN42_RS05120 [WP_003072610.1] or HMPREF1654_RS05990) or HMPREF1654_RS04055 | -
Gamma-Glutamylcysteine Synthetase | ATP + L-cysteine + L-glutamate → ADP + gamma-L-Glutamyl-L-cysteine + H+ + phosphate | cytosol | 6.3.2.2 | HMPREF1654_RS03285 | -
Glutathione Synthetase | ATP + gamma-L-Glutamyl-L-cysteine + Glycine → ADP + Reduced glutathione + H+ + phosphate | cytosol | 6.3.2.3 | HMPREF1654_RS03285 | -
glutathione:NADP+ oxidoreductase (CoA-acylating) | CoA + Reduced glutathione + NADP+ ⇌ CoA-glutathione + NADPH | cytosol | - | HMPREF1654_RS02345 or DQN42_RS03980 [WP_003077889.1] | -
Glutathione: 15-HPETE oxidoreductase | 15(S)-HPETE(1-) + 2 Reduced glutathione ⇌ Oxidized glutathione + H2O + (15S)-15-Hydroxy-5,8,11-cis-13-trans-eicosatetraenoate | cytosol | - | DQN42_RS07670 [WP_003076218.1] | -
glutathione disulfide reductase | 2 Reduced glutathione + NADP+ ⇌ Oxidized glutathione + H+ + NADPH | cytosol | 1.8.1.7 | HMPREF1654_RS04950 | -
Glutathione Peroxidase | 2 Reduced glutathione + Hydrogen peroxide → Oxidized glutathione + 2 H2O | cytosol | 1.11.1.9 | DQN42_RS07670 [WP_003076218.1] or DQN42_RS07670 [WP_003076218.1] | -
trypanothione:hydroperoxide oxidoreductase | N1,N8-Bis(glutathionyl)spermidine + Hydroperoxide ⇌ H2O + ROH + Trypanothione disulfide | cytosol | - | ahpC [WP_003073689.1] | -

Subsystem: Glutathione metabolism